Organism: Eggerthella lenta DSM 2243. Proteins placed by automatic annotation (unreviewed entries).

Sub-pathway: phenylpyruvate from prephenate
Step 1 of 1: prephenate dehydratase (EC 4.2.1.51). Genes: Elen_1274 (C8WGK3)
  prephenate + H(+) = 3-phenylpyruvate + CO2 + H2O [RHEA:21648]

Pathway: L-phenylalanine biosynthesis (amino-acid biosynthesis) in Eggerthella lenta DSM 2243.
